Organism: Paraglaciecola polaris LMG 21857. Proteins placed by automatic annotation (unreviewed entries).

Sub-pathway: L-leucine from 3-methyl-2-oxobutanoate
Step 1 of 4: 2-isopropylmalate synthase (EC 2.3.3.13). Genes: leuA (GPLA_4110, K6YQH3), leuA2 (GPLA_3663, K7A0Q5)
  3-methyl-2-oxobutanoate + acetyl-CoA + H2O = (2S)-2-isopropylmalate + CoA + H(+) [RHEA:21524]
Step 2 of 4: 3-isopropylmalate dehydratase (EC 4.2.1.33). Genes: leuD (GPLA_1043, K6YGU8), leuD (GPLA_1450, K6YI26), leuD (GPLA_4112, K6ZG16), leuC (GPLA_1044, K7A960), leuC (GPLA_1451, K7AAG7)
  (2R,3S)-3-isopropylmalate = (2S)-2-isopropylmalate [RHEA:32287]
Step 3 of 4: 3-isopropylmalate dehydrogenase (EC 1.1.1.85). Genes: leuB (GPLA_4111, K7AIB0)
  (2R,3S)-3-isopropylmalate + NAD(+) = 4-methyl-2-oxopentanoate + CO2 + NADH [RHEA:32271]
Step 4 of 4: branched-chain-amino-acid transaminase (EC 2.6.1.42). Genes: ilvE (GPLA_0737, K6ZS43)
  L-leucine + 2-oxoglutarate = 4-methyl-2-oxopentanoate + L-glutamate [RHEA:18321]
  L-valine + 2-oxoglutarate = 3-methyl-2-oxobutanoate + L-glutamate [RHEA:24813]
  L-isoleucine + 2-oxoglutarate = (S)-3-methyl-2-oxopentanoate + L-glutamate [RHEA:24801]

Pathway: L-leucine biosynthesis (amino-acid biosynthesis) in Paraglaciecola polaris LMG 21857.
